Transport reactions in Bos taurus (part 5 of 20)
Subsystem of 9913 (GEMsforTrophicLevels), a genome-scale metabolic model of Bos taurus. It holds 4164 reactions and 645 genes.

reaction | equation | compartment | EC | gene rule | PMID
r2158: Resistance-Nodulation-Cell Division (Rnd) Tcdb:2.A.60.1.14 | HCO3- [cytosol] + S-glutathionyl-2-4-dinitrobenzene [cytosol] + Chenodeoxycholate [extracellular] → HCO3- [extracellular] + S-glutathionyl-2-4-dinitrobenzene [extracellular] + Chenodeoxycholate [cytosol] | several | - | SLCO1A2 | 11076394, 11076396, 14579113
r2159: Resistance-Nodulation-Cell Division (Rnd) Tcdb:2.A.60.1.14 | HCO3- [cytosol] + S-glutathionyl-ethacrynic acid [cytosol] + Chenodeoxycholate [extracellular] → HCO3- [extracellular] + S-glutathionyl-ethacrynic acid [extracellular] + Chenodeoxycholate [cytosol] | several | - | SLCO1A2 | 11076394, 11076396, 14579113
r2238: Resistance-Nodulation-Cell Division (Rnd) Tcdb:2.A.60.1.5 | HCO3- [cytosol] + S-glutathionyl-ethacrynic acid [cytosol] + 10-HETE [extracellular] → 10-HETE [cytosol] + HCO3- [extracellular] + S-glutathionyl-ethacrynic acid [extracellular] | several | - | SLCO1B2 | 11076396, 14579113
C05769te3: Transport by OATP1B Carriers into Extracellular Space | coproporphyrin I [extracellular] + HCO3- [cytosol] → coproporphyrin I [cytosol] + HCO3- [extracellular] | several | - | SLCO1B2 | 26383540
HMR_9649 | coproporphyrin I [cytosol] ⇌ coproporphyrin I [extracellular] | several | - | - | -
C05769te: Transport by Atb Binding Cassette Transporter ABCc2 into Extracellular Space | ATP [cytosol] + coproporphyrin I [cytosol] + H2O [cytosol] → ADP [cytosol] + coproporphyrin I [extracellular] + H+ [cytosol] + Pi [cytosol] | several | 3.6.3.44 | ABCC2 | 19656454
C05770te4: Transport by OATP1B Carriers into Extracellular Space | coproporphyrin III [extracellular] + HCO3- [cytosol] → coproporphyrin III [cytosol] + HCO3- [extracellular] | several | 3.6.3.44 | SLCO2B1 or SLCO1B2 | 26383540
HMR_9650 | coproporphyrin III [cytosol] ⇌ coproporphyrin III [extracellular] | several | - | - | -
C05770te: Transport by Atb Binding Cassette Transporter ABCc2 into Extracellular Space | ATP [cytosol] + coproporphyrin III [cytosol] + H2O [cytosol] → ADP [cytosol] + coproporphyrin III [extracellular] + H+ [cytosol] + Pi [cytosol] | several | - | ABCC2 or ABCB6 | 19656454, 25573285
HMR_7903: HMR 7903 | malonate [cytosol] ⇌ malonate [extracellular] | several | - | - | -
HMR_6055 | thyroxine [cytosol] ⇌ thyroxine [extracellular] | several | - | SLCO3A1 or SLC16A2 or SLCO4A1 or SLCO1C1 or SLCO1B2 | 12883891, 12856180, 11023036, 1554704, 18021224, 4553030, 793184, 8725559, 8781017, 12739169
HMR_1913 | 2 ATP [cytosol] + 2 H2O [cytosol] + sulfate [cytosol] → 2 ADP [cytosol] + 2 H+ [cytosol] + 2 Pi [cytosol] + sulfate [extracellular] | several | - | - | 15297262
HMR_7699 | 2 Na+ [extracellular] + sulfate [extracellular] → 2 Na+ [cytosol] + sulfate [cytosol] | several | - | SLC13A4 or SLC13A1 | -
HMR_6530 | chloride [extracellular] + 2 sulfate [cytosol] → chloride [cytosol] + 2 sulfate [extracellular] | several | - | SLC26A6 | -
HMR_7700 | 3 Na+ [extracellular] + sulfate [extracellular] → 3 Na+ [cytosol] + sulfate [cytosol] | several | - | SLC13A1 | -
HMR_7770 | sulfate [cytosol] ⇌ sulfate [lysosome] | several | - | - | -
HMR_9626: HMR 9626 | sulfate [endoplasmic reticulum] ⇌ sulfate [cytosol] | several | - | - | -
r1162: Active Transport | ATP [cytosol] + H2O [cytosol] + sulfate [cytosol] → ADP [cytosol] + H+ [cytosol] + Pi [cytosol] + sulfate [extracellular] | several | 4.1.3.6 | - | 15297262
HMR_8736 | oxalate [cytosol] + 2 sulfate [extracellular] → oxalate [extracellular] + 2 sulfate [cytosol] | several | - | SLC26A6 | -
5HOXINDOAtr: Transport of 5-Hydroxyindoleacetate | sulfate [cytosol] + 5-hydroxyindoleacetate [extracellular] ⇌ 5-hydroxyindoleacetate [cytosol] + sulfate [extracellular] | several | - | SLC4A1 | -
HMR_9590 | 2 H+ [extracellular] + sulfate [extracellular] → 2 H+ [cytosol] + sulfate [cytosol] | several | - | SLC26A1 or SLC26A2 | -
QULNtr: Transport of Quinolinic Acid | sulfate [cytosol] + quinolinate [extracellular] ⇌ quinolinate [cytosol] + sulfate [extracellular] | several | - | SLC22A6 | -
HC00900t2: Transport of Methylmalonate, Antiport with Sulphate | methylmalonate [cytosol] + sulfate [extracellular] ⇌ sulfate [cytosol] + methylmalonate [extracellular] | several | - | - | 18213522
HC00900t1: Transport of Methylmalonate, Antiport with Sulphite | methylmalonate [cytosol] + sulfite [extracellular] ⇌ sulfite [cytosol] + methylmalonate [extracellular] | several | - | - | 18213522
HC00900t3: Transport of Methylmalonate, Antiport with Thio-Sulphate | methylmalonate [cytosol] + thiosulfate [extracellular] ⇌ thiosulfate [cytosol] + methylmalonate [extracellular] | several | - | - | 18213522
HC00900t4: Transport of Methylmalonate, Antiport with Phsophate | methylmalonate [cytosol] + Pi [extracellular] ⇌ Pi [cytosol] + methylmalonate [extracellular] | several | - | - | 18213522
HMR_3951: HMR 3951 | Na+ [cytosol] + sulfite [cytosol] ⇌ Na+ [extracellular] + sulfite [extracellular] | several | - | - | -
HMR_4184 | 2 ferricytochrome C [mitochondria] + H2O [cytosol] + sulfite [cytosol] → 2 ferrocytochrome C [mitochondria] + 2 H+ [cytosol] + sulfate [cytosol] | several | 1.8.2.1 | SUOX | 17459792
INDSt: Indoxyl Sulfate Transport into the Kidney via Oat1 (Slc22A6) | AKG [cytosol] + Indoxyl Sulfate [extracellular] → AKG [extracellular] + Indoxyl Sulfate [cytosol] | several | - | SLC22A6 | 21476605, 21343587, 21303967
2HYDOGOAT3t: Transport of 2-Hydroxy-Glutarate, Extracellular, Antiport | AKG [extracellular] + 2-Hydroxy-Glutarate [cytosol] ⇌ AKG [cytosol] + 2-Hydroxy-Glutarate [extracellular] | several | - | SLC22A8 | -
GLUTAROAT3t: Transport of Glutarate, Extracellular, Antiport | AKG [extracellular] + Glutarate [cytosol] ⇌ AKG [cytosol] + Glutarate [extracellular] | several | - | SLC22A8 | -
CE1918te: Transport by Oat1/Oat3 into Extracellular Space | AKG [cytosol] + 5-hydroxytryptophol [extracellular] ⇌ 5-hydroxytryptophol [cytosol] + AKG [extracellular] | several | - | SLC22A6 or SLC22A8 | 14737013
HMR_8771 | ATP [cytosol] + GSH [cytosol] + H2O [cytosol] → ADP [cytosol] + GSH [mitochondria] + H+ [cytosol] + Pi [cytosol] | several | - | - | -
HMR_5442 | ATP [cytosol] + GSH [cytosol] + H2O [cytosol] → ADP [cytosol] + GSH [extracellular] + H+ [cytosol] + Pi [cytosol] | several | - | ABCC5 | -
HMR_9014 | GSH [cytosol] → GSH [peroxisome] | several | - | - | -
HMR_1035 | GSH [cytosol] ⇌ GSH [endoplasmic reticulum] | several | - | - | -
r1493: Utilized Transport | GSH [cytosol] → GSH [extracellular] | several | 1.8.1.9 | - | 15845416
HMR_4738 | 2-aminoadipate 6-semialdehyde [cytosol] + L-2-aminoadipate [mitochondria] ⇌ 2-aminoadipate 6-semialdehyde [mitochondria] + L-2-aminoadipate [cytosol] | several | - | - | -
L2AADPtr: Transport of L-2-Aminoadipate | L-2-aminoadipate [extracellular] ⇌ L-2-aminoadipate [cytosol] | several | - | - | -
HMR_4977 | acetoacetate [cytosol] + H+ [cytosol] → acetoacetate [mitochondria] + H+ [mitochondria] | several | - | SLC16A1 or LOC509911 | 12739169, 18305372
ACACtx: Acetoacetate Intracellular Transport Unknown Mechanism | acetoacetate [cytosol] ⇌ acetoacetate [peroxisome] | several | 2.3.1.16 | - | -
HMR_5016 | (R)-3-hydroxybutanoate [cytosol] + H+ [cytosol] → (R)-3-hydroxybutanoate [mitochondria] + H+ [mitochondria] | several | - | SLC16A1 or LOC509911 | 12739169, 18305372
HMR_5015 | (R)-3-hydroxybutanoate [mitochondria] + H+ [inner mitochondria] → (R)-3-hydroxybutanoate [cytosol] + H+ [mitochondria] | several | - | - | -
HMR_8075 | 2-hydroxybutyrate [extracellular] + H+ [extracellular] → 2-hydroxybutyrate [cytosol] + H+ [cytosol] | several | - | SLC16A1 or SLC16A3 or SLC16A7 or LOC509911 | -
HMR_7685 | hydroxide [extracellular] + THF [cytosol] ⇌ hydroxide [cytosol] + THF [extracellular] | several | - | SLC19A1 | 9602167
HMR_7686 | hydroxide [cytosol] + thiamin-P [extracellular] ⇌ hydroxide [extracellular] + thiamin-P [cytosol] | several | - | SLC19A1 | 9602167
HMR_7687 | 3 hydroxide [extracellular] + thiamin-PPP [cytosol] → 3 hydroxide [cytosol] + thiamin-PPP [extracellular] | several | - | SLC19A1 | 9602167
APRGSTRNt1e: Hydroxyprogesterone Transport, Antiport | 20alpha-hydroxy-4-pregnen-3-one [extracellular] + hydroxide [cytosol] ⇌ 20alpha-hydroxy-4-pregnen-3-one [cytosol] + hydroxide [extracellular] | several | - | SLC19A1 | 17687501
HMR_7977 | 20alpha-hydroxy-4-pregnen-3-one [cytosol] ⇌ 20alpha-hydroxy-4-pregnen-3-one [extracellular] | several | - | - | -
APRGSTRNABCt: Hydroxyprogesterone Transport, Active | 20alpha-hydroxy-4-pregnen-3-one [extracellular] + ATP [cytosol] + H2O [cytosol] + Na+ [extracellular] → 20alpha-hydroxy-4-pregnen-3-one [cytosol] + ADP [cytosol] + H+ [cytosol] + Na+ [cytosol] + Pi [cytosol] | several | - | - | 14980004
T4HCINNMte: Transport of Trans-4-Coumarate, Extracellular | 4-coumarate [cytosol] + hydroxide [extracellular] ⇌ hydroxide [cytosol] + 4-coumarate [extracellular] | several | - | SLC22A11 | 21538853, 17229912
MLTHFte2: Transport by Rfc into Extracellular Space | hydroxide [cytosol] + 5,10-methylene-THF [extracellular] ⇌ 5,10-methylene-THF [cytosol] + hydroxide [extracellular] | several | - | SLC19A1 | 12852262
HMR_3950 | 5,10-methylene-THF [cytosol] ⇌ 5,10-methylene-THF [mitochondria] | several | - | - | -
MLTHFte1: Transport by ABCa11 into Extracellular Space | 5,10-methylene-THF [cytosol] + ATP [cytosol] + H2O [cytosol] → ADP [cytosol] + H+ [cytosol] + Pi [cytosol] + 5,10-methylene-THF [extracellular] | several | - | ABCB4 or ABCC2 or ABCC11 or ABCC5 or ABCG2 or ABCC1 or LOC100337390 or LOC515333 or ENSBTAG00000038698 or LOC523126 or ENSBTAG00000045580 or LOC520016 or LOC101906567 or LOC100337076 or ENSBTAG00000047383 or LOC107131247 or ENSBTAG00000049898 or ENSBTAG00000049995 or LOC100299180 or LOC528412 or ENSBTAG00000053373 or LOC132342101 or ENSBTAG00000054768 | 21568705
MLTHFte: Transport by Pcet into Extracellular Space | H+ [extracellular] + 5,10-methylene-THF [extracellular] → 5,10-methylene-THF [cytosol] + H+ [cytosol] | several | - | SLC46A1 | 24653705, 23609145
MLTHFte3: Transport by Folr into Extracellular Space | 5,10-methylene-THF [extracellular] → 5,10-methylene-THF [cytosol] | several | 3.6.3.44 | FOLR1 or FOLR2 or ENSBTAG00000038532 | 21568705
THMMPt4: Thiamine Monophosphate Transport in via Anion Antiport | H2O [cytosol] + thiamin-P [extracellular] ⇌ H2O [extracellular] + thiamin-P [cytosol] | several | - | SLC19A1 | 10542220, 14770311
THMMPtm: Thiamine Monophosphate Transport, Mitochondrial | H2O [mitochondria] + thiamin-P [cytosol] ⇌ H2O [cytosol] + thiamin-P [mitochondria] | several | - | - | 12014993, 9755848
THMMPtrbc: Thiamine Monophosphate Transport (Passive - Red Blood Cell) | thiamin-P [extracellular] ⇌ thiamin-P [cytosol] | several | - | - | 21749716
THFt2: Tetrahydrofolate Transport via Anion Antiport | H2O [cytosol] + THF [extracellular] ⇌ H2O [extracellular] + THF [cytosol] | several | - | SLC19A1 | 11375437, 14770311
HMR_3952 | THF [cytosol] ⇌ THF [mitochondria] | several | - | - | -
HMR_8134 | THF [cytosol] ⇌ THF [lysosome] | several | - | - | -
HMR_6524 | chloride [extracellular] + Na+ [extracellular] → chloride [cytosol] + Na+ [cytosol] | several | - | SLC12A3 | -
HMR_6526 | 2 chloride [extracellular] + Na+ [extracellular] + NH4+ [extracellular] → 2 chloride [cytosol] + Na+ [cytosol] + NH4+ [cytosol] | several | - | SLC12A2 or SLC12A1 | -
HMR_6527 | chloride [extracellular] + NH4+ [extracellular] → chloride [cytosol] + NH4+ [cytosol] | several | - | SLC12A7 or SLC12A6 or SLC12A4 or ENSBTAG00000049547 | -
HMR_8671 | chloride [extracellular] + 2 iodide [cytosol] → chloride [cytosol] + 2 iodide [extracellular] | several | - | SLC26A4 | -
HMR_6989: HMR 6989 | iodide [extracellular] + Na+ [extracellular] → iodide [cytosol] + Na+ [cytosol] | several | - | SLC5A5 | -
HMR_7739 | iodide [cytosol] → iodide [extracellular] | several | - | SLC5A8 | -
HMR_8924 | iodide [extracellular] + 2 Na+ [extracellular] → iodide [cytosol] + 2 Na+ [cytosol] | several | - | SLC5A5 | -
HMR_6990 | iodide [cytosol] ⇌ iodide [endoplasmic reticulum] | several | - | - | -
HMR_9591 | alanine [extracellular] + chloride [extracellular] + 2 Na+ [extracellular] → alanine [cytosol] + chloride [cytosol] + 2 Na+ [cytosol] | several | - | LOC515755 or SLC6A9 | -
HMR_5458 | alanine [cytosol] + glycine [extracellular] ⇌ alanine [extracellular] + glycine [cytosol] | several | - | ENSBTAG00000006731 or SLC3A2 or SLC7A10 | 14770309, 14770310
HMR_5077 | alanine [extracellular] → alanine [cytosol] | several | - | (SLC7A8 and SLC3A2) or ENSBTAG00000006731 or SLC7A3 or SLC7A2 or SLC43A2 or SLC7A7 or SLC36A1 or SLC7A1 or SLC7A10 or SLC43A1 | 12930836, 16288981, 911815, 10049700, 10574970, 11389679, 11557028, 11564694, 12824232, 14574404
HMR_5473 | alanine [cytosol] + glutamine [extracellular] ⇌ alanine [extracellular] + glutamine [cytosol] | several | - | ENSBTAG00000006731 or SLC3A2 or SLC7A10 | 14770309, 14770310
HMR_5305 | alanine [extracellular] + Na+ [extracellular] → alanine [cytosol] + Na+ [cytosol] | several | - | SLC38A1 or SLC7A3 or SLC1A4 or SLC7A2 or SLC38A2 or SLC1A5 or SLC38A4 or SLC6A15 or SLC7A1 or SLC6A19 | 12845534, 10823827, 11452978, 15632147
HMR_5474 | alanine [cytosol] + serine [extracellular] ⇌ alanine [extracellular] + serine [cytosol] | several | - | ENSBTAG00000006731 | 14770309, 14770310
HMR_5307 | alanine [extracellular] + H+ [cytosol] + 2 Na+ [extracellular] → alanine [cytosol] + H+ [extracellular] + 2 Na+ [cytosol] | several | - | SLC38A3 or SLC38A5 | -
HMR_5475 | alanine [cytosol] + methionine [extracellular] ⇌ alanine [extracellular] + methionine [cytosol] | several | - | ENSBTAG00000006731 | 14770309, 14770310
HMR_5476 | alanine [cytosol] + tryptophan [extracellular] ⇌ alanine [extracellular] + tryptophan [cytosol] | several | - | ENSBTAG00000006731 | 14770309, 14770310
HMR_5477 | alanine [cytosol] + phenylalanine [extracellular] ⇌ alanine [extracellular] + phenylalanine [cytosol] | several | - | ENSBTAG00000006731 | 14770309, 14770310
HMR_5478 | alanine [cytosol] + tyrosine [extracellular] ⇌ alanine [extracellular] + tyrosine [cytosol] | several | - | ENSBTAG00000006731 | 14770309, 14770310
HMR_5479 | alanine [cytosol] + cysteine [extracellular] ⇌ alanine [extracellular] + cysteine [cytosol] | several | - | ENSBTAG00000006731 | 14770309, 14770310
HMR_5480 | alanine [cytosol] + leucine [extracellular] ⇌ alanine [extracellular] + leucine [cytosol] | several | - | ENSBTAG00000006731 | 14770309, 14770310
HMR_5481 | alanine [cytosol] + proline [extracellular] ⇌ alanine [extracellular] + proline [cytosol] | several | - | ENSBTAG00000006731 | 14770309, 14770310
HMR_5482 | alanine [cytosol] + asparagine [extracellular] ⇌ alanine [extracellular] + asparagine [cytosol] | several | - | ENSBTAG00000006731 | 14770309, 14770310
HMR_5483 | alanine [cytosol] + valine [extracellular] ⇌ alanine [extracellular] + valine [cytosol] | several | - | ENSBTAG00000006731 | 14770309, 14770310
HMR_5484 | alanine [cytosol] + threonine [extracellular] ⇌ alanine [extracellular] + threonine [cytosol] | several | - | ENSBTAG00000006731 | 14770309, 14770310
HMR_5485 | alanine [cytosol] + homoserine [extracellular] ⇌ alanine [extracellular] + homoserine [cytosol] | several | - | ENSBTAG00000006731 | 14770309, 14770310
HMR_5486 | alanine [cytosol] + isoleucine [extracellular] ⇌ alanine [extracellular] + isoleucine [cytosol] | several | - | ENSBTAG00000006731 | 14770309, 14770310
HMR_5602 | alanine [extracellular] + glycine [cytosol] + Na+ [extracellular] → alanine [cytosol] + glycine [extracellular] + Na+ [cytosol] | several | - | ENSBTAG00000006731 or SLC7A6 | 14770309, 14770310
HMR_5587 | alanine [cytosol] + glycine [extracellular] + Na+ [extracellular] → alanine [extracellular] + glycine [cytosol] + Na+ [cytosol] | several | - | ENSBTAG00000006731 or SLC7A6 | 14770309, 14770310
HMR_5603 | alanine [extracellular] + glutamine [cytosol] + Na+ [extracellular] → alanine [cytosol] + glutamine [extracellular] + Na+ [cytosol] | several | - | SLC7A6 or SLC1A5 | 14770309, 14770310
HMR_5618 | alanine [cytosol] + glutamine [extracellular] + Na+ [extracellular] → alanine [extracellular] + glutamine [cytosol] + Na+ [cytosol] | several | - | SLC7A6 or SLC1A5 | 14770309, 14770310
HMR_5604 | alanine [extracellular] + Na+ [extracellular] + serine [cytosol] → alanine [cytosol] + Na+ [cytosol] + serine [extracellular] | several | - | SLC1A4 or SLC7A6 or SLC1A5 | 14770309, 14770310
HMR_5633 | alanine [cytosol] + Na+ [extracellular] + serine [extracellular] → alanine [extracellular] + Na+ [cytosol] + serine [cytosol] | several | - | SLC1A4 or SLC7A6 or SLC1A5 | 14770309, 14770310
HMR_5605 | alanine [extracellular] + methionine [cytosol] + Na+ [extracellular] → alanine [cytosol] + methionine [extracellular] + Na+ [cytosol] | several | - | ENSBTAG00000006731 or SLC7A6 | 14770309, 14770310
HMR_5648 | alanine [cytosol] + methionine [extracellular] + Na+ [extracellular] → alanine [extracellular] + methionine [cytosol] + Na+ [cytosol] | several | - | ENSBTAG00000006731 or SLC7A6 | 14770309, 14770310
HMR_5606 | alanine [extracellular] + Na+ [extracellular] + tryptophan [cytosol] → alanine [cytosol] + Na+ [cytosol] + tryptophan [extracellular] | several | - | ENSBTAG00000006731 or SLC7A6 | 14770309, 14770310
HMR_5663 | alanine [cytosol] + Na+ [extracellular] + tryptophan [extracellular] → alanine [extracellular] + Na+ [cytosol] + tryptophan [cytosol] | several | - | ENSBTAG00000006731 or SLC7A6 | 14770309, 14770310
HMR_5607 | alanine [extracellular] + Na+ [extracellular] + phenylalanine [cytosol] → alanine [cytosol] + Na+ [cytosol] + phenylalanine [extracellular] | several | - | ENSBTAG00000006731 or SLC7A6 | 14770309, 14770310
HMR_5678 | alanine [cytosol] + Na+ [extracellular] + phenylalanine [extracellular] → alanine [extracellular] + Na+ [cytosol] + phenylalanine [cytosol] | several | - | SLC7A6 | 14770309, 14770310
HMR_5608 | alanine [extracellular] + Na+ [extracellular] + tyrosine [cytosol] → alanine [cytosol] + Na+ [cytosol] + tyrosine [extracellular] | several | - | ENSBTAG00000006731 or SLC7A6 | 14770309, 14770310
HMR_5693 | alanine [cytosol] + Na+ [extracellular] + tyrosine [extracellular] → alanine [extracellular] + Na+ [cytosol] + tyrosine [cytosol] | several | - | SLC7A6 | 14770309, 14770310
HMR_5609 | alanine [extracellular] + cysteine [cytosol] + Na+ [extracellular] → alanine [cytosol] + cysteine [extracellular] + Na+ [cytosol] | several | - | SLC1A4 or SLC7A6 or SLC1A5 | 14770309, 14770310
HMR_5708 | alanine [cytosol] + cysteine [extracellular] + Na+ [extracellular] → alanine [extracellular] + cysteine [cytosol] + Na+ [cytosol] | several | - | SLC1A4 or SLC7A6 or SLC1A5 | 14770309, 14770310
HMR_5610 | alanine [extracellular] + leucine [cytosol] + Na+ [extracellular] → alanine [cytosol] + leucine [extracellular] + Na+ [cytosol] | several | - | ENSBTAG00000006731 or SLC7A6 | 14770309, 14770310
HMR_5723 | alanine [cytosol] + leucine [extracellular] + Na+ [extracellular] → alanine [extracellular] + leucine [cytosol] + Na+ [cytosol] | several | - | SLC7A6 | 14770309, 14770310
HMR_5611 | alanine [extracellular] + Na+ [extracellular] + proline [cytosol] → alanine [cytosol] + Na+ [cytosol] + proline [extracellular] | several | - | ENSBTAG00000006731 or SLC7A6 | 14770309, 14770310
HMR_5738 | alanine [cytosol] + Na+ [extracellular] + proline [extracellular] → alanine [extracellular] + Na+ [cytosol] + proline [cytosol] | several | - | SLC7A6 | 14770309, 14770310
HMR_5612 | alanine [extracellular] + asparagine [cytosol] + Na+ [extracellular] → alanine [cytosol] + asparagine [extracellular] + Na+ [cytosol] | several | - | SLC7A6 or SLC1A5 | 14770309, 14770310
HMR_5753 | alanine [cytosol] + asparagine [extracellular] + Na+ [extracellular] → alanine [extracellular] + asparagine [cytosol] + Na+ [cytosol] | several | - | SLC7A6 or SLC1A5 | 14770309, 14770310
HMR_5613 | alanine [extracellular] + Na+ [extracellular] + valine [cytosol] → alanine [cytosol] + Na+ [cytosol] + valine [extracellular] | several | - | ENSBTAG00000006731 or SLC7A6 | 14770309, 14770310
HMR_5768 | alanine [cytosol] + Na+ [extracellular] + valine [extracellular] → alanine [extracellular] + Na+ [cytosol] + valine [cytosol] | several | - | SLC7A6 | 14770309, 14770310
HMR_5614 | alanine [extracellular] + Na+ [extracellular] + threonine [cytosol] → alanine [cytosol] + Na+ [cytosol] + threonine [extracellular] | several | - | SLC1A4 or SLC7A6 or SLC1A5 | 14770309, 14770310
HMR_5783 | alanine [cytosol] + Na+ [extracellular] + threonine [extracellular] → alanine [extracellular] + Na+ [cytosol] + threonine [cytosol] | several | - | SLC1A4 or SLC7A6 or SLC1A5 | 14770309, 14770310
HMR_5615 | alanine [extracellular] + homoserine [cytosol] + Na+ [extracellular] → alanine [cytosol] + homoserine [extracellular] + Na+ [cytosol] | several | - | ENSBTAG00000006731 or SLC7A6 | 14770309, 14770310
HMR_5798 | alanine [cytosol] + homoserine [extracellular] + Na+ [extracellular] → alanine [extracellular] + homoserine [cytosol] + Na+ [cytosol] | several | - | SLC7A6 | 14770309, 14770310
HMR_5616 | alanine [extracellular] + isoleucine [cytosol] + Na+ [extracellular] → alanine [cytosol] + isoleucine [extracellular] + Na+ [cytosol] | several | - | ENSBTAG00000006731 or SLC7A6 | 14770309, 14770310
HMR_5813 | alanine [cytosol] + isoleucine [extracellular] + Na+ [extracellular] → alanine [extracellular] + isoleucine [cytosol] + Na+ [cytosol] | several | - | SLC7A6 | 14770309, 14770310
HMR_5832 | alanine [extracellular] + lysine [cytosol] + Na+ [extracellular] → alanine [cytosol] + lysine [extracellular] + Na+ [cytosol] | several | - | SLC7A6 | 14770309, 14770310
HMR_5908 | alanine [cytosol] + lysine [extracellular] → alanine [extracellular] + lysine [cytosol] | several | - | SLC7A6 and SLC7A9 and SLC3A1 | 14770309, 14770310
HMR_5833 | alanine [extracellular] + arginine [cytosol] + Na+ [extracellular] → alanine [cytosol] + arginine [extracellular] + Na+ [cytosol] | several | - | SLC7A6 | 14770309, 14770310
HMR_5924 | alanine [cytosol] + arginine [extracellular] → alanine [extracellular] + arginine [cytosol] | several | - | SLC7A6 and SLC7A9 and SLC3A1 | 14770309, 14770310
HMR_5834 | alanine [extracellular] + Na+ [extracellular] + ornithine [cytosol] → alanine [cytosol] + Na+ [cytosol] + ornithine [extracellular] | several | - | SLC7A6 | 14770309, 14770310
HMR_5940 | alanine [cytosol] + ornithine [extracellular] → alanine [extracellular] + ornithine [cytosol] | several | - | SLC7A6 and SLC7A9 and SLC3A1 | 14770309, 14770310
HMR_5835 | alanine [extracellular] + histidine [cytosol] + Na+ [extracellular] → alanine [cytosol] + histidine [extracellular] + Na+ [cytosol] | several | - | SLC7A6 | 14770309, 14770310
HMR_5956 | alanine [cytosol] + histidine [extracellular] → alanine [extracellular] + histidine [cytosol] | several | - | SLC7A6 and SLC7A9 and SLC3A1 | 14770309, 14770310
HMR_5836 | alanine [extracellular] + citrulline [cytosol] + Na+ [extracellular] → alanine [cytosol] + citrulline [extracellular] + Na+ [cytosol] | several | - | SLC7A6 | 14770309, 14770310
HMR_5972 | alanine [cytosol] + citrulline [extracellular] → alanine [extracellular] + citrulline [cytosol] | several | - | SLC7A6 and SLC7A9 and SLC3A1 | 14770309, 14770310
HMR_6372 | alanine [extracellular] + H+ [extracellular] → alanine [cytosol] + H+ [cytosol] | several | - | SLC36A3 or SLC36A4 or SLC36A1 or SLC36A2 | 12748860
HMR_5113 | alanine [cytosol] → alanine [mitochondria] | several | - | SFXN1 | 30442778
HMR_4790: HMR 4790 | alanine [cytosol] ⇌ alanine [peroxisome] | several | - | - | -
ALAt2rL: L-Alanine Reversible Transport via Proton Symport, Lysosomal | alanine [lysosome] + H+ [lysosome] ⇌ alanine [cytosol] + H+ [cytosol] | several | - | SLC36A1 | 11390972, 11959859
CYSTALArBATtc: Transport of L-Cystine in Exchange of L-Alanine by B0, +At Transporter | alanine [cytosol] + cystine [extracellular] → alanine [extracellular] + cystine [cytosol] | several | - | SLC7A9 and SLC3A1 | 10958334, 19184091, 18195088, 11546643
HMR_9605: HMR 9605 | alanine [extracellular] + H+ [cytosol] + Na+ [extracellular] → alanine [cytosol] + H+ [extracellular] + Na+ [cytosol] | several | - | SLC38A5 | -
ALAyLATthc: Transport of Alanine by Y+Lat1 Or Y+Lat2 with Symporter of H | alanine [extracellular] + arginine [cytosol] + H+ [extracellular] → alanine [cytosol] + arginine [extracellular] + H+ [cytosol] | several | - | (SLC7A6 and SLC3A2) or (SLC3A2 and SLC7A7) | 11546643, 18195088
HMR_5068 | arginine [extracellular] → arginine [cytosol] | several | - | SLC7A3 or SLC7A2 or SLC38A4 or SLC7A1 | 17466261, 7718542, 10049700, 10072483, 10391915, 10574970, 11004451, 11311135, 11389679, 11557028, 11564694, 11742812, 11827462, 12117417, 12824232, 14574404, 14770310, 7690540, 9751058, 9759917, 12883891, 16288981, 1904693, 4424190, 6432599, 9868191, 15465786, 16082501
HMR_5578 | arginine [cytosol] + lysine [extracellular] ⇌ arginine [extracellular] + lysine [cytosol] | several | - | ENSBTAG00000006731 or SLC7A6 or SLC3A2 | 14770309, 14770310
HMR_5582 | arginine [cytosol] + ornithine [extracellular] ⇌ arginine [extracellular] + ornithine [cytosol] | several | - | ENSBTAG00000006731 or SLC7A6 | 14770309, 14770310
HMR_5583 | arginine [cytosol] + histidine [extracellular] ⇌ arginine [extracellular] + histidine [cytosol] | several | - | ENSBTAG00000006731 or SLC7A6 | 14770309, 14770310
HMR_5584 | arginine [cytosol] + citrulline [extracellular] ⇌ arginine [extracellular] + citrulline [cytosol] | several | - | ENSBTAG00000006731 or SLC7A6 | 14770309, 14770310
HMR_5923 | arginine [extracellular] + glycine [cytosol] → arginine [cytosol] + glycine [extracellular] | several | - | SLC7A6 and SLC7A9 and SLC3A1 | 14770309, 14770310
HMR_5828 | arginine [cytosol] + glycine [extracellular] + Na+ [extracellular] → arginine [extracellular] + glycine [cytosol] + Na+ [cytosol] | several | - | SLC7A6 | 14770309, 14770310
HMR_5925 | arginine [extracellular] + glutamine [cytosol] → arginine [cytosol] + glutamine [extracellular] | several | - | SLC7A6 and SLC7A9 and SLC3A1 | 14770309, 14770310
HMR_5838 | arginine [cytosol] + glutamine [extracellular] + Na+ [extracellular] → arginine [extracellular] + glutamine [cytosol] + Na+ [cytosol] | several | - | SLC7A6 | 14770309, 14770310
HMR_5926 | arginine [extracellular] + serine [cytosol] → arginine [cytosol] + serine [extracellular] | several | - | SLC7A6 and SLC7A9 and SLC3A1 | 14770309, 14770310
HMR_5843 | arginine [cytosol] + Na+ [extracellular] + serine [extracellular] → arginine [extracellular] + Na+ [cytosol] + serine [cytosol] | several | - | SLC7A6 | 14770309, 14770310
HMR_5927 | arginine [extracellular] + methionine [cytosol] → arginine [cytosol] + methionine [extracellular] | several | - | SLC7A6 and SLC7A9 and SLC3A1 | 14770309, 14770310
HMR_5848 | arginine [cytosol] + methionine [extracellular] + Na+ [extracellular] → arginine [extracellular] + methionine [cytosol] + Na+ [cytosol] | several | - | SLC7A6 | 14770309, 14770310
HMR_5928 | arginine [extracellular] + tryptophan [cytosol] → arginine [cytosol] + tryptophan [extracellular] | several | - | SLC7A6 and SLC7A9 and SLC3A1 | 14770309, 14770310
HMR_5853 | arginine [cytosol] + Na+ [extracellular] + tryptophan [extracellular] → arginine [extracellular] + Na+ [cytosol] + tryptophan [cytosol] | several | - | SLC7A6 | 14770309, 14770310
HMR_5929 | arginine [extracellular] + phenylalanine [cytosol] → arginine [cytosol] + phenylalanine [extracellular] | several | - | SLC7A6 and SLC7A9 and SLC3A1 | 14770309, 14770310
HMR_5858 | arginine [cytosol] + Na+ [extracellular] + phenylalanine [extracellular] → arginine [extracellular] + Na+ [cytosol] + phenylalanine [cytosol] | several | - | SLC7A6 | 14770309, 14770310
HMR_5930 | arginine [extracellular] + tyrosine [cytosol] → arginine [cytosol] + tyrosine [extracellular] | several | - | SLC7A6 and SLC7A9 and SLC3A1 | 14770309, 14770310
HMR_5863 | arginine [cytosol] + Na+ [extracellular] + tyrosine [extracellular] → arginine [extracellular] + Na+ [cytosol] + tyrosine [cytosol] | several | - | SLC7A6 | 14770309, 14770310
HMR_5931 | arginine [extracellular] + cysteine [cytosol] → arginine [cytosol] + cysteine [extracellular] | several | - | SLC7A6 and SLC7A9 and SLC3A1 | 14770309, 14770310
HMR_5868 | arginine [cytosol] + cysteine [extracellular] + Na+ [extracellular] → arginine [extracellular] + cysteine [cytosol] + Na+ [cytosol] | several | - | SLC7A6 | 14770309, 14770310
HMR_5932 | arginine [extracellular] + leucine [cytosol] → arginine [cytosol] + leucine [extracellular] | several | - | SLC7A6 and SLC7A9 and SLC3A1 | 14770309, 14770310
HMR_5873 | arginine [cytosol] + leucine [extracellular] + Na+ [extracellular] → arginine [extracellular] + leucine [cytosol] + Na+ [cytosol] | several | - | SLC7A6 or SLC3A2 or SLC7A7 | 14770309, 14770310
HMR_5933 | arginine [extracellular] + proline [cytosol] → arginine [cytosol] + proline [extracellular] | several | - | SLC7A6 and SLC7A9 and SLC3A1 | 14770309, 14770310
HMR_5878 | arginine [cytosol] + Na+ [extracellular] + proline [extracellular] → arginine [extracellular] + Na+ [cytosol] + proline [cytosol] | several | - | SLC7A6 | 14770309, 14770310
HMR_5934 | arginine [extracellular] + asparagine [cytosol] → arginine [cytosol] + asparagine [extracellular] | several | - | SLC7A6 and SLC7A9 and SLC3A1 | 14770309, 14770310
HMR_5883 | arginine [cytosol] + asparagine [extracellular] + Na+ [extracellular] → arginine [extracellular] + asparagine [cytosol] + Na+ [cytosol] | several | - | SLC7A6 | 14770309, 14770310
HMR_5935 | arginine [extracellular] + valine [cytosol] → arginine [cytosol] + valine [extracellular] | several | - | SLC7A6 and SLC7A9 and SLC3A1 | 14770309, 14770310
HMR_5888 | arginine [cytosol] + Na+ [extracellular] + valine [extracellular] → arginine [extracellular] + Na+ [cytosol] + valine [cytosol] | several | - | SLC7A6 | 14770309, 14770310
HMR_5936 | arginine [extracellular] + threonine [cytosol] → arginine [cytosol] + threonine [extracellular] | several | - | SLC7A6 and SLC7A9 and SLC3A1 | 14770309, 14770310
HMR_5893 | arginine [cytosol] + Na+ [extracellular] + threonine [extracellular] → arginine [extracellular] + Na+ [cytosol] + threonine [cytosol] | several | - | SLC7A6 | 14770309, 14770310
HMR_5937 | arginine [extracellular] + homoserine [cytosol] → arginine [cytosol] + homoserine [extracellular] | several | - | SLC7A6 and SLC7A9 and SLC3A1 | 14770309, 14770310
HMR_5898 | arginine [cytosol] + homoserine [extracellular] + Na+ [extracellular] → arginine [extracellular] + homoserine [cytosol] + Na+ [cytosol] | several | - | SLC7A6 | 14770309, 14770310
HMR_5938 | arginine [extracellular] + isoleucine [cytosol] → arginine [cytosol] + isoleucine [extracellular] | several | - | SLC7A6 and SLC7A9 and SLC3A1 | 14770309, 14770310
HMR_5903 | arginine [cytosol] + isoleucine [extracellular] + Na+ [extracellular] → arginine [extracellular] + isoleucine [cytosol] + Na+ [cytosol] | several | - | SLC7A6 | 14770309, 14770310
HMR_9592 | arginine [extracellular] + chloride [extracellular] + 2 Na+ [extracellular] → arginine [cytosol] + chloride [cytosol] + 2 Na+ [cytosol] | several | - | LOC515755 or SLC6A9 | -
HMR_6299 | arginine [cytosol] + lysine [mitochondria] + H+ [inner mitochondria] → arginine [mitochondria] + H+ [mitochondria] + lysine [cytosol] | several | - | ENSBTAG00000011938 | 14598172
HMR_6300 | arginine [mitochondria] + lysine [cytosol] + H+ [inner mitochondria] → arginine [cytosol] + H+ [mitochondria] + lysine [mitochondria] | several | - | ENSBTAG00000011938 | 14598172
HMR_6308 | arginine [cytosol] + ornithine [mitochondria] + H+ [inner mitochondria] → arginine [mitochondria] + H+ [mitochondria] + ornithine [cytosol] | several | - | SLC25A15 or ENSBTAG00000011938 | 14598172
HMR_6307 | arginine [mitochondria] + ornithine [cytosol] + H+ [inner mitochondria] → arginine [cytosol] + H+ [mitochondria] + ornithine [mitochondria] | several | - | SLC25A15 or ENSBTAG00000011938 | 14598172
HMR_6310 | arginine [cytosol] + histidine [mitochondria] + H+ [inner mitochondria] → arginine [mitochondria] + H+ [mitochondria] + histidine [cytosol] | several | - | ENSBTAG00000011938 | 14598172
HMR_6309 | arginine [mitochondria] + H+ [cytosol] + histidine [cytosol] → arginine [cytosol] + H+ [mitochondria] + histidine [mitochondria] | several | - | ENSBTAG00000011938 | 14598172
HMR_6312 | arginine [cytosol] + citrulline [mitochondria] + H+ [inner mitochondria] → arginine [mitochondria] + citrulline [cytosol] + H+ [mitochondria] | several | - | ENSBTAG00000011938 | 14598172
HMR_6311 | arginine [mitochondria] + citrulline [cytosol] + H+ [cytosol] → arginine [cytosol] + citrulline [mitochondria] + H+ [mitochondria] | several | - | ENSBTAG00000011938 | 14598172
HMR_6323 | arginine [cytosol] + H+ [inner mitochondria] → arginine [mitochondria] + H+ [mitochondria] | several | - | SLC25A15 or ENSBTAG00000011938 | 14598172, 18406340
HMR_6324 | arginine [mitochondria] + H+ [cytosol] → arginine [cytosol] + H+ [mitochondria] | several | - | SLC25A15 or ENSBTAG00000011938 | 14598172, 8132483
ARGtm: Arginine Mitochondrial Transport via Ornithine Carrier | arginine [cytosol] + H+ [mitochondria] ⇌ arginine [mitochondria] + H+ [cytosol] | several | 4.3.2.1 | SLC25A15 or ENSBTAG00000011938 | 14598172
GLNyLATthc: Transport of Glutamine by Y+Lat1 Or Y+Lat2 with Symporter of H | arginine [cytosol] + glutamine [extracellular] + H+ [extracellular] → arginine [extracellular] + glutamine [cytosol] + H+ [cytosol] | several | - | (SLC7A6 and SLC3A2) or (SLC3A2 and SLC7A7) | 11546643, 18195088
ARGB0AT3tc: Arginine Transport by B0At3 | arginine [extracellular] + chloride [extracellular] + Na+ [extracellular] → arginine [cytosol] + chloride [cytosol] + Na+ [cytosol] | several | - | SLC6A18 and CLTRN | -
HISyLATtc: Transport of L-Histidine by Y+Lat1 Or Y+Lat2 Transporters | arginine [cytosol] + histidine [extracellular] + Na+ [extracellular] → arginine [extracellular] + histidine [cytosol] + Na+ [cytosol] | several | - | (SLC7A6 and SLC3A2) or (SLC3A2 and SLC7A7) | 11546643, 18195088
PTRCARGte: Putrescine Export via Putrescine/Arginine Exchanger | arginine [extracellular] + putrescine [cytosol] → arginine [cytosol] + putrescine [extracellular] | several | 3.6.3.44 | SLC3A2 and SLC7A7 | -
HISyLATthc: Transport of Histidine by Y+Lat1 Or Y+Lat2 with Symporter of H | arginine [cytosol] + H+ [extracellular] + histidine [extracellular] → arginine [extracellular] + H+ [cytosol] + histidine [cytosol] | several | - | (SLC7A6 and SLC3A2) or (SLC3A2 and SLC7A7) | 11546643, 18195088
ARGN1ASPMDte: Transport by Y+Lat-2 into Extracellular Space | arginine [extracellular] + N1-acetylspermidine [cytosol] → arginine [cytosol] + N1-acetylspermidine [extracellular] | several | - | SLC7A6 and SLC3A2 | 18660501
LEUyLAThtc: Transport of Leucine by Y+Lat1 Or Y+Lat2 with Symporter of H | arginine [cytosol] + H+ [extracellular] + leucine [extracellular] → arginine [extracellular] + H+ [cytosol] + leucine [cytosol] | several | - | (SLC7A6 and SLC3A2) or (SLC3A2 and SLC7A7) | 11546643, 18195088
HMR_5085 | leucine [cytosol] ⇌ leucine [extracellular] | several | - | (SLC7A8 and SLC3A2) or ENSBTAG00000006731 or SLC7A3 or SLC7A2 or SLC43A2 or SLC7A7 or SLC36A1 or SLC7A1 or SLC43A1 | 12930836, 16288981, 911815, 10049700, 10574970, 11389679, 11557028, 11564694, 12824232, 14574404
HMR_5315 | leucine [extracellular] + Na+ [extracellular] → leucine [cytosol] + Na+ [cytosol] | several | - | SLC38A1 or SLC7A3 or SLC7A2 or SLC38A2 or SLC3A2 or SLC38A4 or SLC6A15 or SLC7A1 or SLC6A19 | 12930836, 17322374
HMR_5466 | glycine [cytosol] + leucine [extracellular] ⇌ glycine [extracellular] + leucine [cytosol] | several | - | ENSBTAG00000006731 | 14770309, 14770310
HMR_5076 | glycine [extracellular] → glycine [cytosol] | several | - | (SLC7A8 and SLC3A2) or ENSBTAG00000006731 or SLC7A3 or SLC7A2 or SLC43A2 or SLC6A18 or SLC7A7 or SLC36A1 or SLC7A1 or SLC7A10 or SLC43A1 | 12930836, 16288981, 911815, 10049700, 10574970, 11389679, 11557028, 11564694, 12824232, 14574404
HMR_5459 | glutamine [cytosol] + glycine [extracellular] ⇌ glutamine [extracellular] + glycine [cytosol] | several | - | ENSBTAG00000006731 | 14770309, 14770310
HMR_5078 | glutamine [cytosol] ⇌ glutamine [extracellular] | several | - | (SLC7A8 and SLC3A2) or ENSBTAG00000006731 or SLC7A3 or SLC7A2 or SLC43A2 or SLC7A7 or SLC36A1 or SLC7A1 or SLC43A1 | 12930836, 16288981, 911815, 10049700, 10574970, 11389679, 11557028, 11564694, 12824232, 14574404
HMR_5308 | glutamine [extracellular] + Na+ [extracellular] → glutamine [cytosol] + Na+ [cytosol] | several | - | SLC38A1 or SLC38A2 or SLC1A5 or SLC38A4 or SLC6A15 or SLC6A19 | 12845534, 10823827, 11452978, 15632147
HMR_5487 | glutamine [cytosol] + serine [extracellular] ⇌ glutamine [extracellular] + serine [cytosol] | several | - | ENSBTAG00000006731 or SLC3A2 or SLC7A10 | 14770309, 14770310
HMR_5310 | glutamine [extracellular] + H+ [cytosol] + 2 Na+ [extracellular] → glutamine [cytosol] + H+ [extracellular] + 2 Na+ [cytosol] | several | - | SLC38A3 or SLC38A5 | -
HMR_5488 | glutamine [cytosol] + methionine [extracellular] ⇌ glutamine [extracellular] + methionine [cytosol] | several | - | ENSBTAG00000006731 | 14770309, 14770310
HMR_5489 | glutamine [cytosol] + tryptophan [extracellular] ⇌ glutamine [extracellular] + tryptophan [cytosol] | several | - | ENSBTAG00000006731 | 14770309, 14770310
HMR_5490 | glutamine [cytosol] + phenylalanine [extracellular] ⇌ glutamine [extracellular] + phenylalanine [cytosol] | several | - | ENSBTAG00000006731 | 14770309, 14770310
HMR_5491 | glutamine [cytosol] + tyrosine [extracellular] ⇌ glutamine [extracellular] + tyrosine [cytosol] | several | - | ENSBTAG00000006731 | 14770309, 14770310